Path2Models BMID000000142467: Folate biosynthesis
Organism: Oryza sativa subsp. japonica
21 reactions and 16 genes.
The model assigns no subsystems; reactions are grouped by the KEGG pathway of their KEGG reaction, so a group may be only a fragment of its pathway. Arrows are two-way because the pipeline did not curate directions.

- H(+) + NADH(2-) + folate <-> dihydrofolate(2-) + NAD(+) in the intracellular. dihydrofolate:NAD+ oxidoreductase (EC 1.5.1.3), encoded by Os11t0484400_01 or Os12t0446900_01.
- H(+) + NADH(2-) + dihydrofolate(2-) <-> (6S)-5,6,7,8-tetrahydrofolate + NAD(+) in the intracellular. 5,6,7,8-tetrahydrofolate:NAD+ oxidoreductase (EC 1.5.1.3), encoded by Os11t0484400_01 or Os12t0446900_01.
- 2 H(+) + 2 NADH(2-) + folate <-> (6S)-5,6,7,8-tetrahydrofolate + 2 NAD(+) in the intracellular. 5,6,7,8-tetrahydrofolate:NAD+ oxidoreductase (EC 1.5.1.3), encoded by Os11t0484400_01 or Os12t0446900_01.
- H(+) + dihydrofolate(2-) + NADPH <-> NADP(+) + (6S)-5,6,7,8-tetrahydrofolate in the intracellular. 5,6,7,8-tetrahydrofolate:NADP+ oxidoreductase (EC 1.5.1.3), encoded by Os11t0484400_01 or Os12t0446900_01.
- H(+) + NADPH + folate <-> dihydrofolate(2-) + NADP(+) in the intracellular. dihydrofolate:NADP+ oxidoreductase (EC 1.5.1.3), encoded by Os11t0484400_01 or Os12t0446900_01.
- H(+) + dihydrofolate(2-) + ADP + phosphate <-> ATP + L-glutamate + 7,8-dihydropteroate in the intracellular. 7,8-dihydropteroate:L-glutamate ligase (ADP-forming) (EC 6.3.2.12, 6.3.2.17), encoded by Os03t0111100_01 or Os10t0503200_01.
- 2-Amino-4-hydroxy-6-hydroxymethyl-7,8-dihydropteridine diphosphate + 4-aminobenzoate <-> diphosphate(3-) + 7,8-dihydropteroate in the intracellular. 2-amino-4-hydroxy-6-hydroxymethyl-7,8-dihydropteridine-diphosphate:4-aminobenzoate 2-amino-4-hydroxydihydropteridine-6-methenyltransferase (EC 2.5.1.15), encoded by Os07t0618500_01.
- H2O + 7,8-dihydropteroate <-> 4-aminobenzoate + 2-amino-6-(hydroxymethyl)-7,8-dihydropteridin-4-ol in the intracellular. 2-amino-4-hydroxy-6-hydroxymethyl-7,8-dihydropteridine:4-aminobenzoate 2-amino-4-hydroxydihydropteridine-6-methenyltransferase (EC 2.5.1.15), encoded by Os07t0618500_01.
- H(+) + 2-Amino-4-hydroxy-6-hydroxymethyl-7,8-dihydropteridine diphosphate + AMP <-> ATP + 2-amino-6-(hydroxymethyl)-7,8-dihydropteridin-4-ol in the intracellular. ATP:2-amino-4-hydroxy-6-hydroxymethyl-7,8-dihydropteridine 6'-pyrophosphotransferase (EC 2.7.6.3), encoded by Os07t0618500_01.
- 7,8-dihydroneopterin <-> glycolaldehyde + 2-amino-6-(hydroxymethyl)-7,8-dihydropteridin-4-ol in the intracellular. 2-amino-4-hydroxy-6-(D-erythro-1,2,3-trihydroxypropyl)-7,8-dihydropteridine glycolaldehyde-lyase (EC 4.1.2.25), encoded by Os06t0154600_00 or Os08t0556200_01 or Os09t0560500_01.
- H2O + GTP <-> diphosphate(3-) + cyclic pyranopterin monophosphate hydrate in the intracellular. GTP 8,9-lyase (cyclic pyranopterin monophosphate-forming) (EC 4.1.99.18), encoded by Os02t0258900_01 or Os04t0460500_00 or Os12t0507000_01.
- cyclic pyranopterin monophosphate hydrate + 2 a sulfur acceptor <-> Molybdopterin in the intracellular. R09395, encoded by Os02t0140300_01 or Os02t0558300_01.
- Tetrahydrofolyl-[Glu](n) + ATP + L-glutamate <-> Tetrahydrofolyl-[Glu](n) + ADP + phosphate in the intracellular. Tetrahydrofolyl-[Glu](n):L-glutamate gamma-ligase (ADP-forming) (EC 6.3.2.17), encoded by Os03t0111100_01 or Os10t0503200_01.
- (6S)-5,6,7,8-tetrahydrofolate + L-glutamate <-> Tetrahydrofolyl-[Glu](n) + H2O in the intracellular. tetrahydropteroyl-poly-gamma-glutamate gamma-glutamylhydrolase (EC 3.4.19.9), encoded by Os05t0517500_01.
- ATP + (6S)-5,6,7,8-tetrahydrofolate + L-glutamate <-> a tetrahydrofolate-glutamate + ADP + phosphate in the intracellular. Tetrahydrofolate:L-glutamate gamma-ligase (ADP-forming) (EC 6.3.2.17), encoded by Os03t0111100_01 or Os10t0503200_01.
- 2 H(+) + 2 NADPH + folate <-> 2 NADP(+) + (6S)-5,6,7,8-tetrahydrofolate in the intracellular. 5,6,7,8-tetrahydrofolate:NADP+ oxidoreductase (EC 1.5.1.3), encoded by Os11t0484400_01 or Os12t0446900_01.
- H(+) + H2O + 7,8-dihydroneopterin 3'-triphosphate(4-) <-> 2,5-Diamino-6-(5'-triphosphoryl-3',4'-trihydroxy-2'-oxopentyl)- amino-4-oxopyrimidine in the intracellular. 2-Amino-4-hydroxy-6-(erythro-1,2,3-trihydroxypropyl) dihydropteridine triphosphate hydrolase (EC 3.5.4.16), encoded by Os04t0662700_02.
- H(+) + triaminopyrimidine triphosphate <-> 2,5-Diamino-6-(5'-triphosphoryl-3',4'-trihydroxy-2'-oxopentyl)- amino-4-oxopyrimidine in the intracellular. 2,5-Diaminopyrimidine nucleoside triphosphate mutase (EC 3.5.4.16), encoded by Os04t0662700_02.
- H(+) + H2O + GTP <-> Formamidopyrimidine nucleoside triphosphate in the intracellular. GTP 8,9-hydrolase (EC 3.5.4.16), encoded by Os04t0662700_02.
- H2O + Formamidopyrimidine nucleoside triphosphate <-> 2 H(+) + formate + triaminopyrimidine triphosphate in the intracellular. formamidopyrimidine nucleoside triphosphate amidohydrolase (EC 3.5.4.16), encoded by Os04t0662700_02.
- 3 H2O + 7,8-dihydroneopterin 3'-triphosphate(4-) <-> 2 H(+) + 3 phosphate + 7,8-dihydroneopterin in the intracellular. 2-Amino-4-hydroxy-6-(erythro-1,2,3-trihydroxypropyl) dihydropteridine triphosphate phosphohydrolase (alkaline optimum) (EC 3.1.3.1), encoded by Os02t0592200_01.